L-valine biosynthesis in Streptomyces taklimakanensis

Class: Amino-acid biosynthesis. Proteins placed by automatic annotation (unreviewed entries).

Sub-pathway: L-valine from pyruvate
Step 1 of 4: acetolactate synthase (EC 2.2.1.6). Genes: F0L17_18855 (A0A6G2BFT0), ilvN (F0L17_18860, A0A6G2BGW6)
  2 pyruvate + H(+) = (2S)-2-acetolactate + CO2 [RHEA:25249]
Step 2 of 4: ketol-acid reductoisomerase (NADP(+)) (EC 1.1.1.86); ketol-acid reductoisomerase [NAD(P)(+)] (EC 1.1.1.383). Genes: ilvC (F0L17_18865, A0A6G2BGF7)
  (2R)-2,3-dihydroxy-3-methylbutanoate + NADP(+) = (2S)-2-acetolactate + NADPH + H(+) [RHEA:22068]
  (2R,3R)-2,3-dihydroxy-3-methylpentanoate + NADP(+) = (S)-2-ethyl-2-hydroxy-3-oxobutanoate + NADPH + H(+) [RHEA:13493]
Step 3 of 4: dihydroxy-acid dehydratase (EC 4.2.1.9). Genes: ilvD (F0L17_15100, A0A6G2BDQ6)
  (2R)-2,3-dihydroxy-3-methylbutanoate = 3-methyl-2-oxobutanoate + H2O [RHEA:24809]
  (2R,3R)-2,3-dihydroxy-3-methylpentanoate = (S)-3-methyl-2-oxopentanoate + H2O [RHEA:27694]
Step 4 of 4: branched-chain-amino-acid transaminase (EC 2.6.1.42). Genes: F0L17_18895 (A0A6G2BGF2)
  L-leucine + 2-oxoglutarate = 4-methyl-2-oxopentanoate + L-glutamate [RHEA:18321]
  L-valine + 2-oxoglutarate = 3-methyl-2-oxobutanoate + L-glutamate [RHEA:24813]
  L-isoleucine + 2-oxoglutarate = (S)-3-methyl-2-oxopentanoate + L-glutamate [RHEA:24801]
